A KEGG organism pathway
Organism: Mizuhopecten yessoensis (Yesso scallop) (Eukaryotes > Animals > other Protostomes > Mollusks)
Derived from the reference map by orthology, which does not show that the pathway is active here.

Reactions:
* Phenylpyruvate <=> L-Phenylalanine. L-Phenylalanine + 2-Oxoglutarate <=> Phenylpyruvate + L-Glutamate (R00694, EC 2.6.1.1, 2.6.1.5). Catalysed by tyrosine aminotransferase: 110450801; aspartate aminotransferase, cytoplasmic: 110451694; aspartate aminotransferase, mitochondrial: 110461887.
* 3-(4-Hydroxyphenyl)pyruvate <=> L-Tyrosine. L-Tyrosine + 2-Oxoglutarate <=> 3-(4-Hydroxyphenyl)pyruvate + L-Glutamate (R00734, EC 2.6.1.1, 2.6.1.5). Catalysed by tyrosine aminotransferase: 110450801; aspartate aminotransferase, cytoplasmic: 110451694; aspartate aminotransferase, mitochondrial: 110461887.
* L-Phenylalanine => L-Tyrosine. Tetrahydrobiopterin + L-Phenylalanine + Oxygen <=> Dihydrobiopterin + L-Tyrosine + H2O (R01795, EC 1.14.16.1). Catalysed by phenylalanine-4-hydroxylase: 110459063.

The pathway described above: Phenylalanine, tyrosine and tryptophan biosynthesis - Mizuhopecten yessoensis (Yesso scallop)
KEGG pathway myi00400
Class: Metabolism > Amino acid metabolism
